Methane metabolism - Acinetobacter gyllenbergii
KEGG pathway agyl00680
Organism: Acinetobacter gyllenbergii (Prokaryotes > Bacteria > other Gammaproteobacteria > Acinetobacter)
Projected from a reference pathway through KEGG orthologs, so not all of it need apply to this organism.
Class: Metabolism > Energy metabolism

[Serine biosynthesis, glycerate-3P => serine (module M00020, complete in this genome)]
1. 3-Phospho-D-glycerate => 3-Phosphonooxypyruvate. 3-Phospho-D-glycerate + NAD+ <=> 3-Phosphonooxypyruvate + NADH + H+ (R01513, EC 1.1.1.95). Catalysed by D-3-phosphoglycerate dehydrogenase / 2-oxoglutarate reductase: serA (FPL18_08760).
2. 3-Phosphonooxypyruvate => O-Phospho-L-serine. O-Phospho-L-serine + 2-Oxoglutarate <=> 3-Phosphonooxypyruvate + L-Glutamate (R04173, EC 2.6.1.52). Catalysed by phosphoserine aminotransferase: serC (FPL18_00925).
3. O-Phospho-L-serine => L-Serine. O-Phospho-L-serine + H2O <=> L-Serine + Orthophosphate (R00582, EC 3.1.3.3). Catalysed by phosphoserine phosphatase: serB (FPL18_07425); phosphoserine / homoserine phosphotransferase: thrH (FPL18_10950).

[Formaldehyde assimilation, xylulose monophosphate pathway (module M00344, partly present)]
1. Formaldehyde => Glycerone. Reaction R01440. No gene is listed for this step.
2. Glycerone => Glycerone phosphate. Reaction R01011. No gene is listed for this step.
3. Glycerone phosphate <=> D-Fructose 1,6-bisphosphate. D-Fructose 1,6-bisphosphate <=> Glycerone phosphate + D-Glyceraldehyde 3-phosphate (R01068, EC 4.1.2.13). Catalysed by fructose-bisphosphate aldolase, class II: FPL18_17895.
4. D-Fructose 1,6-bisphosphate => D-Fructose 6-phosphate. D-Fructose 1,6-bisphosphate + H2O <=> D-Fructose 6-phosphate + Orthophosphate (R00762, EC 3.1.3.11). Catalysed by fructose-1,6-bisphosphatase I: FPL18_00815.

[Further reactions]
  Glycine => L-Serine. 5,10-Methylenetetrahydrofolate + Glycine + H2O <=> Tetrahydrofolate + L-Serine (R00945, EC 2.1.2.1). Catalysed by glycine hydroxymethyltransferase: FPL18_18410.
  2-Phospho-D-glycerate <=> Phosphoenolpyruvate. 2-Phospho-D-glycerate <=> Phosphoenolpyruvate + H2O (R00658, EC 4.2.1.11). Catalysed by enolase 1/2/3: FPL18_17355.
  Phosphoenolpyruvate => Oxaloacetate. Orthophosphate + Oxaloacetate <=> H2O + Phosphoenolpyruvate + CO2 (R00345, EC 4.1.1.31). Catalysed by phosphoenolpyruvate carboxylase: FPL18_07185.
  Oxaloacetate => (S)-Malate. (S)-Malate + NAD+ <=> Oxaloacetate + NADH + H+ (R00342, EC 1.1.1.37). Catalysed by malate dehydrogenase: FPL18_04345.
  Acetate <=> Acetyl phosphate. ATP + Acetate <=> ADP + Acetyl phosphate (R00315, EC 2.7.2.1). Catalysed by acetate kinase: FPL18_09620.
  Acetyl phosphate <=> Acetyl-CoA. Acetyl-CoA + Orthophosphate <=> CoA + Acetyl phosphate (R00230, EC 2.3.1.8). Catalysed by phosphate acetyltransferase: FPL18_09615.
  Acetate <=> Acetyl-CoA. ATP + Acetate + CoA <=> AMP + Diphosphate + Acetyl-CoA (R00235, EC 6.2.1.1). Catalysed by acetyl-CoA synthetase: FPL18_06305, acs (FPL18_07920).
  (2R)-3-Sulfolactate => 3-Sulfopyruvate. (2R)-3-Sulfolactate + NAD+ <=> 3-Sulfopyruvate + NADH + H+ (R07136, EC 1.1.1.37). Catalysed by malate dehydrogenase: FPL18_04345.
  L-Serine => 5,10-Methylenetetrahydromethanopterin. L-Serine + 5,6,7,8-Tetrahydromethanopterin <=> 5,10-Methylenetetrahydromethanopterin + Glycine + H2O (R09099, EC 2.1.2.1). Catalysed by glycine hydroxymethyltransferase: FPL18_18410.
  2-Phospho-D-glycerate <=> 3-Phospho-D-glycerate (R01518, EC 5.4.2.12). Catalysed by 2,3-bisphosphoglycerate-independent phosphoglycerate mutase: FPL18_05585.
  Pyruvate => Phosphoenolpyruvate. ATP + Pyruvate + H2O <=> AMP + Phosphoenolpyruvate + Orthophosphate (R00199, EC 2.7.9.2). Catalysed by pyruvate, water dikinase: ppsA (FPL18_00200).
  S-(Hydroxymethyl)glutathione => S-Formylglutathione. S-(Hydroxymethyl)glutathione + NAD+ <=> S-Formylglutathione + NADH + H+ (R06983, EC 1.1.1.284). Catalysed by S-(hydroxymethyl)glutathione dehydrogenase / alcohol dehydrogenase: FPL18_16885.
  S-Formylglutathione => Formate. S-Formylglutathione + H2O <=> Formate + Glutathione (R00527, EC 3.1.2.12). Catalysed by S-formylglutathione hydrolase: fghA (FPL18_03385).

[Modules complete in this genome]
  Serine biosynthesis, glycerate-3P => serine (M00020)
